One subsystem of AGORA2 Bacillus testis DSM 101190, a genome-scale metabolic model of Bacillus testis DSM 101190, version 2.01: 73 reactions and 52 genes.

1. 2,3-Cyclic UMP 3-nucleotidohydrolase, EC 3.1.4.16
   2,3-cyclic UMP(1-) + H2O → 3-UMP(2-) + H+  (cytosol)
   Genes: BN1765_RS10510

2. 2,3-Cyclic CMP 3-nucleotidohydrolase, EC 3.1.4.16
   2,3-Cyclic CMP + H2O → 3-cmp + H+  (cytosol)
   Genes: BN1765_RS10510

3. 2,3-Cyclic AMP 3-nucleotidohydrolase, EC 3.1.4.16
   2,3-Cyclic AMP + H2O → 3-AMP(2-) + H+  (cytosol)
   Genes: BN1765_RS10510

4. 2,3-Cyclic GMP 3-nucleotidohydrolase, EC 3.1.4.16
   2,3-Cyclic GMP + H2O → 3-GMP + H+  (cytosol)
   Genes: BN1765_RS10510

5. Adenylate Kinase, EC 2.7.4.3
   AMP + ATP ⇌ 2 ADP  (cytosol)
   Genes: BN1765_RS02180

6. adenylate kinase (Inorganic triphosphate), EC 2.7.4.3
   AMP + triphosphate(5-) ⇌ ADP + Diphosphate  (cytosol)
   Genes: BN1765_RS02180

7. Adenylate Cyclase, EC 4.6.1.1
   ATP → 3,5-cyclic AMP(1-) + Diphosphate  (cytosol)
   Genes: BN1765_RS06430

8. ADPribose Diphosphatase, EC 3.6.1.13
   ADPribose + H2O → AMP + 2 H+ + alpha-D-Ribose 5-phosphate  (cytosol)
   Genes: BN1765_RS13620

9. 3, 5-Bisphosphate Nucleotidase, EC 3.1.3.7, 3.1.3.97
   H2O + adenosine 3,5-bismonophosphate(4-) → AMP + phosphate  (cytosol)

10. ATPcytidine 5-Phosphotransferase, EC 2.7.1.213, 2.7.1.48
   ATP + Cytidine → ADP + CMP + H+  (cytosol)
   Genes: BN1765_RS14795

11. cytidine kinase (GTP), EC 2.7.1.213, 2.7.1.48
   Cytidine + GTP → CMP + GDP + H+  (cytosol)
   Genes: BN1765_RS14795

12. Cytidylate Kinase (CMP), EC 2.7.4.14, 2.7.4.25
   ATP + CMP ⇌ ADP + CDP  (cytosol)
   Genes: BN1765_RS12485

13. Nucleoside-Diphosphate Kinase (ATP:CDP), EC 2.7.4.6
   ATP + CDP ⇌ ADP + CTP  (cytosol)
   Genes: BN1765_RS12380

14. Nucleoside triphosphate pyrophosphorylase (ctp), EC 3.6.1.65, 3.6.1.8, 3.6.1.9
   CTP + H2O → CMP + H+ + Diphosphate  (cytosol)
   Genes: BN1765_RS01680

15. ribonucleoside-triphosphate reductase (CTP), EC 1.17.4.2
   CTP + Reduced thioredoxin → dCTP + H2O + Oxidized thioredoxin  (cytosol)
   Genes: BN1765_RS03565

16. Nucleoside-Diphosphate Kinase (ATP:dCDP), EC 2.7.4.6
   ATP + dCDP ⇌ ADP + dCTP  (cytosol)
   Genes: BN1765_RS12380

17. Ribonucleoside-Diphosphate Reductase (CDP), EC 1.17.4.1
   CDP + Reduced thioredoxin → dCDP + H2O + Oxidized thioredoxin  (cytosol)
   Genes: BN1765_RS09925 and BN1765_RS09920 and BN1765_RS09915

18. Cytidylate Kinase (dCMP), EC 2.7.4.13, 2.7.4.14, 2.7.4.25
   ATP + dCMP ⇌ ADP + dCDP  (cytosol)
   Genes: BN1765_RS12485

19. Deoxyuridine Kinase (ATP:Deoxyuridine), EC 2.7.1.145, 2.7.1.21
   ATP + Deoxyuridine → ADP + dUMP + H+  (cytosol)
   Genes: BN1765_RS19095

20. Thymidylate Synthase, EC 2.1.1.45
   dUMP + 5,10-Methylenetetrahydrofolate → 7,8-Dihydrofolate + dTMP  (cytosol)
   Genes: BN1765_RS11795

21. DTMP Kinase, EC 2.7.4.12, 2.7.4.13, 2.7.4.9
   ATP + dTMP → ADP + dTDP  (cytosol)
   Genes: BN1765_RS01535

22. Nucleoside-Diphosphate Kinase (ATP:dTDP), EC 2.7.4.6
   ATP + dTDP ⇌ ADP + dTTP  (cytosol)
   Genes: BN1765_RS12380

23. Nucleoside triphosphate pyrophosphorylase (dttp), EC 3.6.1.19
   dTTP + H2O → dTMP + H+ + Diphosphate  (cytosol)
   Genes: BN1765_RS01680

24. ATP:dUMP Phosphotransferase, EC 3.2.1.18
   ATP + dUMP ⇌ ADP + dUDP  (cytosol)
   Genes: BN1765_RS01535

25. Nucleoside-Diphosphate Kinase (ATP:dUDP), EC 2.7.4.6
   ATP + dUDP ⇌ ADP + dUTP  (cytosol)
   Genes: BN1765_RS12380

26. Deoxyuridine Phosphorylase, EC 2.4.2.1, 2.4.2.2, 2.4.2.3, 2.4.2.4
   Deoxyuridine + phosphate ⇌ 2-Deoxy-D-ribose 1-phosphate + uracil  (cytosol)
   Genes: (BN1765_RS11655 or BN1765_RS13580) or (BN1765_RS13575 or BN1765_RS03710)

27. Nucleoside-Diphosphate Kinase (ATP:GDP), EC 2.7.4.6
   ATP + GDP ⇌ ADP + GTP  (cytosol)
   Genes: BN1765_RS12380

28. Nucleoside-Diphosphate Kinase (ATP:UDP), EC 2.7.4.6
   ATP + UDP ⇌ ADP + UTP  (cytosol)
   Genes: BN1765_RS12380

29. CTP Synthase (NH3), EC 6.3.4.2
   ATP + Ammonium + UTP → ADP + CTP + 2 H+ + phosphate  (cytosol)
   Genes: BN1765_RS19140

30. UTPcytidine 5-phosphotransferase, EC 2.7.1.48
   Cytidine + UTP → CMP + H+ + UDP  (cytosol)
   Genes: BN1765_RS14795

31. Nucleoside triphosphate pyrophosphorylase (utp), EC 3.6.1.8, 3.6.1.9
   H2O + UTP → H+ + Diphosphate + UMP  (cytosol)
   Genes: BN1765_RS01680

32. UMP Kinase, EC 2.7.4.14, 2.7.4.22, 2.7.4.4
   ATP + UMP ⇌ ADP + UDP  (cytosol)
   Genes: BN1765_RS09000 or BN1765_RS10880

33. ribonucleoside-triphosphate reductase (UTP), EC 1.17.4.2
   Reduced thioredoxin + UTP → dUTP + H2O + Oxidized thioredoxin  (cytosol)
   Genes: BN1765_RS03565

34. 5-Nucleotidase (AMP), EC 3.1.3.5
   AMP + H2O → Adenosine + phosphate  (cytosol)
   Genes: BN1765_RS13175 or BN1765_RS18640 or BN1765_RS16715 or BN1765_RS19865 or BN1765_RS18460 or BN1765_RS13180 or BN1765_RS18445 or BN1765_RS07275

35. Purine-Nucleoside Phosphorylase (Adenosine), EC 2.4.2.1
   Adenosine + phosphate ⇌ Adenine + alpha-D-Ribose 1-phosphate  (cytosol)
   Genes: BN1765_RS13580 or BN1765_RS11655

36. adenine deaminase, EC 3.5.4.2
   Adenine + H2O + H+ → Hypoxanthine + Ammonium  (cytosol)
   Genes: BN1765_RS04525 or BN1765_RS03645

37. Purine-Nucleoside Phosphorylase (Xanthosine), EC 2.4.2.-, 2.4.2.1
   phosphate + xanthosine ⇌ alpha-D-Ribose 1-phosphate + Xanthine  (cytosol)
   Genes: BN1765_RS13580 or BN1765_RS11655

38. nucleoside-triphosphatase (XTP), EC 3.6.1
   H2O + XTP → H+ + phosphate + XDP  (cytosol)
   Genes: BN1765_RS16050

39. nucleoside-triphosphatase (GTP), EC 3.6.1.15, 3.6.1.5, 3.6.5.1
   GTP + H2O → GDP + H+ + phosphate  (cytosol)
   Genes: BN1765_RS08595 or BN1765_RS05125

40. Nucleoside Triphosphate Pyrophosphorylase (dITP), EC 3.6.1.-, 3.6.1.66
   dITP(4-) + H2O → 2-deoxyinosine 5-phosphate(2-) + H+ + Diphosphate  (cytosol)
   Genes: BN1765_RS15425

41. 5-Nucleotidase (DIMP)
   2-deoxyinosine 5-phosphate(2-) + H2O → Deoxyinosine + phosphate  (cytosol)
   Genes: BN1765_RS18525

42. Nucleoside Triphosphate Pyrophosphorylase (XTP), EC 3.6.1.19
   H2O + XTP → H+ + Diphosphate + Xanthosine 5-phosphate  (cytosol)
   Genes: BN1765_RS15425

43. GMP Synthase, EC 6.3.5.2
   ATP + L-glutamine + H2O + Xanthosine 5-phosphate → AMP + L-glutamate + GMP + 2 H+ + Diphosphate  (cytosol)
   Genes: BN1765_RS03400 or BN1765_RS03400

44. Guanylate Kinase (GMP:ATP), EC 2.7.4.8
   ATP + GMP ⇌ ADP + GDP  (cytosol)
   Genes: BN1765_RS08545

45. guanylate kinase (GMPdATP), EC 2.7.4.8
   dATP + GMP ⇌ dADP + GDP  (cytosol)
   Genes: BN1765_RS08545

46. Nucleoside-Diphosphate Kinase (ATP:dADP), EC 2.7.4.6
   ATP + dADP ⇌ ADP + dATP  (cytosol)
   Genes: BN1765_RS12380

47. ATP:AMP Phosphotransferase Ec:2.7.4.11
   ATP + dAMP(2-) ⇌ ADP + dADP  (cytosol)
   Genes: BN1765_RS02180

48. GMP Reductase, EC 1.7.1.7
   GMP + 2 H+ + NADPH → IMP + NADP+ + Ammonium  (cytosol)
   Genes: BN1765_RS01070

49. Adenylosuccinate Synthase, EC 6.3.4.4
   L-aspartate + GTP + IMP → N6-(1,2-Dicarboxyethyl)-AMP + GDP + 2 H+ + phosphate  (cytosol)
   Genes: BN1765_RS01230

50. IMP Dehydrogenase, EC 1.1.1.205
   H2O + IMP + NAD+ → H+ + NADH + Xanthosine 5-phosphate  (cytosol)
   Genes: BN1765_RS01440

51. 5-Nucleotidase (XMP), EC 3.1.3.5
   H2O + Xanthosine 5-phosphate → phosphate + xanthosine  (cytosol)
   Genes: (BN1765_RS19865 or BN1765_RS16715 or BN1765_RS18460 or BN1765_RS18640 or BN1765_RS13175 or BN1765_RS07275 or BN1765_RS13180 or BN1765_RS18445) or BN1765_RS07230

52. 5-Nucleotidase (GMP), EC 3.1.3.5
   GMP + H2O → Guanosine + phosphate  (cytosol)
   Genes: (BN1765_RS13180 or BN1765_RS18445 or BN1765_RS07275 or BN1765_RS18640 or BN1765_RS13175 or BN1765_RS19865 or BN1765_RS16715 or BN1765_RS18460) or BN1765_RS07230

53. Nucleoside triphosphate pyrophosphorylase (atp), EC 3.6.1.8, 3.6.1.9
   ATP + H2O → AMP + H+ + Diphosphate  (cytosol)
   Genes: BN1765_RS01680

54. guanosine-3,5-bis(diphosphate) 3-diphosphatase, EC 3.1.7.2
   H2O + Guanosine 3,5-bis(diphosphate) → GDP + Diphosphate  (cytosol)
   Genes: BN1765_RS14920 or BN1765_RS10640

55. Ribonucleoside-Diphosphate Reductase (ADP), EC 1.17.4.1
   ADP + Reduced thioredoxin → dADP + H2O + Oxidized thioredoxin  (cytosol)
   Genes: BN1765_RS09925 and BN1765_RS09920 and BN1765_RS09915

56. Ribonucleoside-Diphosphate Reductase (GDP), EC 1.17.4.1
   GDP + Reduced thioredoxin → dGDP + H2O + Oxidized thioredoxin  (cytosol)
   Genes: (BN1765_RS09915 and BN1765_RS09925 and BN1765_RS09920) or (BN1765_RS05075 or BN1765_RS17355 or BN1765_RS15490)

57. Deoxyguanylate Kinase (dGMP:ATP), EC 2.7.4.12, 2.7.4.13, 2.7.4.8
   ATP + dGMP ⇌ ADP + dGDP  (cytosol)
   Genes: BN1765_RS08545

58. Nucleoside-Diphosphate Kinase (ATP:dGDP), EC 2.7.4.6
   ATP + dGDP ⇌ ADP + dGTP  (cytosol)
   Genes: BN1765_RS12380

59. Nucleoside triphosphate pyrophosphorylase (dgtp), EC 3.6.1.-, 3.6.1.19, 3.6.1.9
   dGTP + H2O → dGMP + H+ + Diphosphate  (cytosol)
   Genes: BN1765_RS01680

60. 5-Nucleotidase (dGMP), EC 3.1.3.5, 3.1.3.89
   dGMP + H2O → Deoxyguanosine + phosphate  (cytosol)
   Genes: (BN1765_RS13175 or BN1765_RS18640 or BN1765_RS19865 or BN1765_RS16715 or BN1765_RS18460 or BN1765_RS13180 or BN1765_RS18445 or BN1765_RS07275) or BN1765_RS18525 or BN1765_RS07230

61. ATP:Deoxyguanosine 5-Phosphotransferase, EC 2.7.1.113
   ATP + Deoxyguanosine → ADP + dGMP + H+  (cytosol)
   Genes: BN1765_RS01465 and BN1765_RS01460

62. Ribonucleoside-Diphosphate Reductase (UDP), EC 1.17.4.1
   Reduced thioredoxin + UDP → dUDP + H2O + Oxidized thioredoxin  (cytosol)
   Genes: BN1765_RS09925 and BN1765_RS09920 and BN1765_RS09915

63. ribonucleoside-triphosphate reductase (ATP), EC 1.17.4.2
   ATP + Reduced thioredoxin → dATP + H2O + Oxidized thioredoxin  (cytosol)
   Genes: BN1765_RS03565

64. ribonucleoside-triphosphate reductase (GTP), EC 1.17.4.2
   GTP + Reduced thioredoxin → dGTP + H2O + Oxidized thioredoxin  (cytosol)
   Genes: BN1765_RS03565

65. Sulfate Adenylyltransferase, EC 2.7.7.4
   ATP + H+ + sulfate → 5-adenylyl sulfate(2-) + Diphosphate  (cytosol)
   Genes: BN1765_RS13320

66. Adenylyl-Sulfate Kinase, EC 2.7.1.25
   5-adenylyl sulfate(2-) + ATP → ADP + H+ + Phosphoadenosine phosphosulfate  (cytosol)
   Genes: BN1765_RS13315

67. Thymidine Kinase (ATP:Thymidine), EC 2.7.1.145, 2.7.1.21
   ATP + Thymidine → ADP + dTMP + H+  (cytosol)
   Genes: BN1765_RS19095

68. ITPcytidine 5-phosphotransferase, EC 2.7.4.14
   Cytidine + ITP(3-) → CMP + H+ + IDP(3-)  (cytosol)
   Genes: BN1765_RS14795

69. Nucleoside-Diphosphate Kinase (ATP:IDP), EC 2.7.4.6
   ATP + IDP(3-) ⇌ ADP + ITP(3-)  (cytosol)
   Genes: BN1765_RS12380

70. nucleoside-triphosphatase (ITP), EC 3.6.1, 3.6.1.5
   H2O + ITP(3-) → H+ + IDP(3-) + phosphate  (cytosol)
   Genes: BN1765_RS16050

71. Nucleoside Triphosphate Pyrophosphorylase (ITP), EC 3.6.1.-, 3.6.1.8, 3.6.1.9
   H2O + ITP(3-) → H+ + IMP + Diphosphate  (cytosol)
   Genes: BN1765_RS15425

72. Deoxyadenosine Kinase, EC 2.7.1.145, 2.7.1.74, 2.7.1.76
   ATP + 2-deoxyadenosine → ADP + dAMP(2-) + H+  (cytosol)
   Genes: BN1765_RS01460 and BN1765_RS01465

73. 5-Nucleotidase (dAMP), EC 3.1.3.5, 3.1.3.89
   dAMP(2-) + H2O → 2-deoxyadenosine + phosphate  (cytosol)
   Genes: (BN1765_RS13180 or BN1765_RS18445 or BN1765_RS07275 or BN1765_RS18640 or BN1765_RS13175 or BN1765_RS16715 or BN1765_RS19865 or BN1765_RS18460) or BN1765_RS07230

Subsystem: Nucleotide interconversion